Phosphatidylinositol phosphate biosynthesis in Sphaeramia orbicularis

Class: Phospholipid metabolism. Proteins placed by automatic annotation (unreviewed entries).

Member: phosphatidylinositol-4,5-bisphosphate 3-kinase (EC 2.7.1.153). Genes: pik3cg (A0A672ZVQ3), pik3cd (A0A672ZWN9), ENSSORG00005018756.1 (A0A673BFY8), ENSSORG00005024965.1 (A0A673CRN2)
  a 1,2-diacyl-sn-glycero-3-phospho-(1D-myo-inositol-4,5-bisphosphate) + ATP = a 1,2-diacyl-sn-glycero-3-phospho-(1D-myo-inositol-3,4,5-trisphosphate) + ADP + H(+) [RHEA:21292]
Member: phosphatidylinositol-4,5-bisphosphate 3-kinase (EC 2.7.1.153); non-specific serine/threonine protein kinase (EC 2.7.11.1); phosphatidylinositol 3-kinase (EC 2.7.1.137); phosphatidylinositol-4-phosphate 3-kinase (EC 2.7.1.154). Genes: pik3cg (A0A672ZSE7)
  a 1,2-diacyl-sn-glycero-3-phospho-(1D-myo-inositol-4,5-bisphosphate) + ATP = a 1,2-diacyl-sn-glycero-3-phospho-(1D-myo-inositol-3,4,5-trisphosphate) + ADP + H(+) [RHEA:21292]
  L-seryl-[protein] + ATP = O-phospho-L-seryl-[protein] + ADP + H(+) [RHEA:17989]
  a 1,2-diacyl-sn-glycero-3-phospho-(1D-myo-inositol) + ATP = a 1,2-diacyl-sn-glycero-3-phospho-(1D-myo-inositol-3-phosphate) + ADP + H(+) [RHEA:12709]
  a 1,2-diacyl-sn-glycero-3-phospho-(1D-myo-inositol 4-phosphate) + ATP = a 1,2-diacyl-sn-glycero-3-phospho-(1D-myo-inositol-3,4-bisphosphate) + ADP + H(+) [RHEA:18373]
Member: phosphatidylinositol-4,5-bisphosphate 3-kinase (EC 2.7.1.153); non-specific serine/threonine protein kinase (EC 2.7.11.1); phosphatidylinositol 3-kinase (EC 2.7.1.137). Genes: ENSSORG00005024958.1 (A0A673CTV4), ENSSORG00005024965.1 (A0A673CVP8)
  a 1,2-diacyl-sn-glycero-3-phospho-(1D-myo-inositol-4,5-bisphosphate) + ATP = a 1,2-diacyl-sn-glycero-3-phospho-(1D-myo-inositol-3,4,5-trisphosphate) + ADP + H(+) [RHEA:21292]
  L-seryl-[protein] + ATP = O-phospho-L-seryl-[protein] + ADP + H(+) [RHEA:17989]
  a 1,2-diacyl-sn-glycero-3-phospho-(1D-myo-inositol) + ATP = a 1,2-diacyl-sn-glycero-3-phospho-(1D-myo-inositol-3-phosphate) + ADP + H(+) [RHEA:12709]
  1-octadecanoyl-2-(5Z,8Z,11Z,14Z)-eicosatetraenoyl-sn-glycero-3-phospho-1D-myo-inositol 4,5-bisphosphate + ATP = 1-octadecanoyl-2-(5Z,8Z,11Z,14Z-eicosatetraenoyl)-sn-glycero-3-phospho-(1D-myo-inositol 3,4,5-triphosphate) + ADP + H(+) [RHEA:43396]
  1,2-dioctanoyl-sn-glycero-3-phospho-(1D-myo-inositol-4,5-bisphosphate) + ATP = 1,2-dioctanoyl-sn-glycero-3-phospho-(1D-myo-inositol-3,4,5-trisphosphate) + ADP + H(+) [RHEA:55632]
Member: phosphatidylinositol-4,5-bisphosphate 3-kinase (EC 2.7.1.153); non-specific serine/threonine protein kinase (EC 2.7.11.1). Genes: pik3cb (A0A673AXP4)
  a 1,2-diacyl-sn-glycero-3-phospho-(1D-myo-inositol-4,5-bisphosphate) + ATP = a 1,2-diacyl-sn-glycero-3-phospho-(1D-myo-inositol-3,4,5-trisphosphate) + ADP + H(+) [RHEA:21292]
  L-seryl-[protein] + ATP = O-phospho-L-seryl-[protein] + ADP + H(+) [RHEA:17989]
  1-octadecanoyl-2-(5Z,8Z,11Z,14Z)-eicosatetraenoyl-sn-glycero-3-phospho-1D-myo-inositol 4,5-bisphosphate + ATP = 1-octadecanoyl-2-(5Z,8Z,11Z,14Z-eicosatetraenoyl)-sn-glycero-3-phospho-(1D-myo-inositol 3,4,5-triphosphate) + ADP + H(+) [RHEA:43396]
Member: phosphatidylinositol-4,5-bisphosphate 3-kinase (EC 2.7.1.153); non-specific serine/threonine protein kinase (EC 2.7.11.1); phosphatidylinositol 3-kinase (EC 2.7.1.137). Genes: LOC115436863 (A0A673AF97)
  a 1,2-diacyl-sn-glycero-3-phospho-(1D-myo-inositol-4,5-bisphosphate) + ATP = a 1,2-diacyl-sn-glycero-3-phospho-(1D-myo-inositol-3,4,5-trisphosphate) + ADP + H(+) [RHEA:21292]
  L-seryl-[protein] + ATP = O-phospho-L-seryl-[protein] + ADP + H(+) [RHEA:17989]
  1-octadecanoyl-2-(5Z,8Z,11Z,14Z)-eicosatetraenoyl-sn-glycero-3-phospho-1D-myo-inositol 4,5-bisphosphate + ATP = 1-octadecanoyl-2-(5Z,8Z,11Z,14Z-eicosatetraenoyl)-sn-glycero-3-phospho-(1D-myo-inositol 3,4,5-triphosphate) + ADP + H(+) [RHEA:43396]
  a 1,2-diacyl-sn-glycero-3-phospho-(1D-myo-inositol) + ATP = a 1,2-diacyl-sn-glycero-3-phospho-(1D-myo-inositol-3-phosphate) + ADP + H(+) [RHEA:12709]
  1,2-dioctanoyl-sn-glycero-3-phospho-(1D-myo-inositol-4,5-bisphosphate) + ATP = 1,2-dioctanoyl-sn-glycero-3-phospho-(1D-myo-inositol-3,4,5-trisphosphate) + ADP + H(+) [RHEA:55632]
Member: phosphatidylinositol-4,5-bisphosphate 3-kinase (EC 2.7.1.153). Genes: pik3cb (A0A673AU60)
  a 1,2-diacyl-sn-glycero-3-phospho-(1D-myo-inositol-4,5-bisphosphate) + ATP = a 1,2-diacyl-sn-glycero-3-phospho-(1D-myo-inositol-3,4,5-trisphosphate) + ADP + H(+) [RHEA:21292]
  1-octadecanoyl-2-(5Z,8Z,11Z,14Z)-eicosatetraenoyl-sn-glycero-3-phospho-1D-myo-inositol 4,5-bisphosphate + ATP = 1-octadecanoyl-2-(5Z,8Z,11Z,14Z-eicosatetraenoyl)-sn-glycero-3-phospho-(1D-myo-inositol 3,4,5-triphosphate) + ADP + H(+) [RHEA:43396]
